Steroid biosynthesis in Eremothecium sinecaudum (part 2 of 2)
Subsystem of ecModel_batch_improved (Yeast-Species-GEMs, ec_Eremothecium_sinecaudum_GEM), a genome-scale metabolic model of Eremothecium sinecaudum. It holds 225 reactions and 17 genes.

- 0.00015579 prot_A0A0X8HV47 [cytoplasm] + pmet_r_3281 [lipid particle] → H+ [lipid particle] + palmitoleate [lipid particle] + diglyceride (1-16:0, 2-18:1) [lipid particle]. TAG lipase (1-16:0, 2-18:1, 3-16:1), lipid particle (No3), encoded by A0A0X8HV47_9SACH.
- triglyceride (1-16:0, 2-18:1, 3-18:0) + H2O → pmet_r_3282 in the lipid particle. TAG lipase (1-16:0, 2-18:1, 3-18:0), lipid particle (arm), encoded by A0A120K287_9SACH or A0A0X8HT89_9SACH or A0A0X8HV47_9SACH.
- 0.00015579 prot_A0A120K287 [cytoplasm] + pmet_r_3282 [lipid particle] → H+ [lipid particle] + stearate [lipid particle] + diglyceride (1-16:0, 2-18:1) [lipid particle]. TAG lipase (1-16:0, 2-18:1, 3-18:0), lipid particle (No1), encoded by A0A120K287_9SACH.
- 0.00015579 prot_A0A0X8HT89 [cytoplasm] + pmet_r_3282 [lipid particle] → H+ [lipid particle] + stearate [lipid particle] + diglyceride (1-16:0, 2-18:1) [lipid particle]. TAG lipase (1-16:0, 2-18:1, 3-18:0), lipid particle (No2), encoded by A0A0X8HT89_9SACH.
- 0.00015579 prot_A0A0X8HV47 [cytoplasm] + pmet_r_3282 [lipid particle] → H+ [lipid particle] + stearate [lipid particle] + diglyceride (1-16:0, 2-18:1) [lipid particle]. TAG lipase (1-16:0, 2-18:1, 3-18:0), lipid particle (No3), encoded by A0A0X8HV47_9SACH.
- triglyceride (1-16:0, 2-18:1, 3-18:1) + H2O → pmet_r_3283 in the lipid particle. TAG lipase (1-16:0, 2-18:1, 3-18:1), lipid particle (arm), encoded by A0A120K287_9SACH or A0A0X8HT89_9SACH or A0A0X8HV47_9SACH.
- 0.00015579 prot_A0A120K287 [cytoplasm] + pmet_r_3283 [lipid particle] → H+ [lipid particle] + oleate [lipid particle] + diglyceride (1-16:0, 2-18:1) [lipid particle]. TAG lipase (1-16:0, 2-18:1, 3-18:1), lipid particle (No1), encoded by A0A120K287_9SACH.
- 0.00015579 prot_A0A0X8HT89 [cytoplasm] + pmet_r_3283 [lipid particle] → H+ [lipid particle] + oleate [lipid particle] + diglyceride (1-16:0, 2-18:1) [lipid particle]. TAG lipase (1-16:0, 2-18:1, 3-18:1), lipid particle (No2), encoded by A0A0X8HT89_9SACH.
- 0.00015579 prot_A0A0X8HV47 [cytoplasm] + pmet_r_3283 [lipid particle] → H+ [lipid particle] + oleate [lipid particle] + diglyceride (1-16:0, 2-18:1) [lipid particle]. TAG lipase (1-16:0, 2-18:1, 3-18:1), lipid particle (No3), encoded by A0A0X8HV47_9SACH.
- triglyceride (1-16:1, 2-18:1, 3-16:0) + H2O → pmet_r_3284 in the lipid particle. TAG lipase (1-16:1, 2-18:1, 3-16:0), lipid particle (arm), encoded by A0A120K287_9SACH or A0A0X8HT89_9SACH or A0A0X8HV47_9SACH.
- 0.00015579 prot_A0A120K287 [cytoplasm] + pmet_r_3284 [lipid particle] → H+ [lipid particle] + palmitate [lipid particle] + diglyceride (1-16:1, 2-18:1) [lipid particle]. TAG lipase (1-16:1, 2-18:1, 3-16:0), lipid particle (No1), encoded by A0A120K287_9SACH.
- 0.00015579 prot_A0A0X8HT89 [cytoplasm] + pmet_r_3284 [lipid particle] → H+ [lipid particle] + palmitate [lipid particle] + diglyceride (1-16:1, 2-18:1) [lipid particle]. TAG lipase (1-16:1, 2-18:1, 3-16:0), lipid particle (No2), encoded by A0A0X8HT89_9SACH.
- 0.00015579 prot_A0A0X8HV47 [cytoplasm] + pmet_r_3284 [lipid particle] → H+ [lipid particle] + palmitate [lipid particle] + diglyceride (1-16:1, 2-18:1) [lipid particle]. TAG lipase (1-16:1, 2-18:1, 3-16:0), lipid particle (No3), encoded by A0A0X8HV47_9SACH.
- triglyceride (1-16:1, 2-18:1, 3-16:1) + H2O → pmet_r_3285 in the lipid particle. TAG lipase (1-16:1, 2-18:1, 3-16:1), lipid particle (arm), encoded by A0A120K287_9SACH or A0A0X8HT89_9SACH or A0A0X8HV47_9SACH.
- 0.00015579 prot_A0A120K287 [cytoplasm] + pmet_r_3285 [lipid particle] → H+ [lipid particle] + palmitoleate [lipid particle] + diglyceride (1-16:1, 2-18:1) [lipid particle]. TAG lipase (1-16:1, 2-18:1, 3-16:1), lipid particle (No1), encoded by A0A120K287_9SACH.
- 0.00015579 prot_A0A0X8HT89 [cytoplasm] + pmet_r_3285 [lipid particle] → H+ [lipid particle] + palmitoleate [lipid particle] + diglyceride (1-16:1, 2-18:1) [lipid particle]. TAG lipase (1-16:1, 2-18:1, 3-16:1), lipid particle (No2), encoded by A0A0X8HT89_9SACH.
- 0.00015579 prot_A0A0X8HV47 [cytoplasm] + pmet_r_3285 [lipid particle] → H+ [lipid particle] + palmitoleate [lipid particle] + diglyceride (1-16:1, 2-18:1) [lipid particle]. TAG lipase (1-16:1, 2-18:1, 3-16:1), lipid particle (No3), encoded by A0A0X8HV47_9SACH.
- triglyceride (1-16:1, 2-18:1, 3-18:0) + H2O → pmet_r_3286 in the lipid particle. TAG lipase (1-16:1, 2-18:1, 3-18:0), lipid particle (arm), encoded by A0A120K287_9SACH or A0A0X8HT89_9SACH or A0A0X8HV47_9SACH.
- 0.00015579 prot_A0A120K287 [cytoplasm] + pmet_r_3286 [lipid particle] → H+ [lipid particle] + stearate [lipid particle] + diglyceride (1-16:1, 2-18:1) [lipid particle]. TAG lipase (1-16:1, 2-18:1, 3-18:0), lipid particle (No1), encoded by A0A120K287_9SACH.
- 0.00015579 prot_A0A0X8HT89 [cytoplasm] + pmet_r_3286 [lipid particle] → H+ [lipid particle] + stearate [lipid particle] + diglyceride (1-16:1, 2-18:1) [lipid particle]. TAG lipase (1-16:1, 2-18:1, 3-18:0), lipid particle (No2), encoded by A0A0X8HT89_9SACH.
- 0.00015579 prot_A0A0X8HV47 [cytoplasm] + pmet_r_3286 [lipid particle] → H+ [lipid particle] + stearate [lipid particle] + diglyceride (1-16:1, 2-18:1) [lipid particle]. TAG lipase (1-16:1, 2-18:1, 3-18:0), lipid particle (No3), encoded by A0A0X8HV47_9SACH.
- triglyceride (1-16:1, 2-18:1, 3-18:1) + H2O → pmet_r_3287 in the lipid particle. TAG lipase (1-16:1, 2-18:1, 3-18:1), lipid particle (arm), encoded by A0A120K287_9SACH or A0A0X8HT89_9SACH or A0A0X8HV47_9SACH.
- 0.00015579 prot_A0A120K287 [cytoplasm] + pmet_r_3287 [lipid particle] → H+ [lipid particle] + oleate [lipid particle] + diglyceride (1-16:1, 2-18:1) [lipid particle]. TAG lipase (1-16:1, 2-18:1, 3-18:1), lipid particle (No1), encoded by A0A120K287_9SACH.
- 0.00015579 prot_A0A0X8HT89 [cytoplasm] + pmet_r_3287 [lipid particle] → H+ [lipid particle] + oleate [lipid particle] + diglyceride (1-16:1, 2-18:1) [lipid particle]. TAG lipase (1-16:1, 2-18:1, 3-18:1), lipid particle (No2), encoded by A0A0X8HT89_9SACH.
- 0.00015579 prot_A0A0X8HV47 [cytoplasm] + pmet_r_3287 [lipid particle] → H+ [lipid particle] + oleate [lipid particle] + diglyceride (1-16:1, 2-18:1) [lipid particle]. TAG lipase (1-16:1, 2-18:1, 3-18:1), lipid particle (No3), encoded by A0A0X8HV47_9SACH.
- triglyceride (1-18:0, 2-18:1, 3-16:0) + H2O → pmet_r_3288 in the lipid particle. TAG lipase (1-18:0, 2-18:1, 3-16:0), lipid particle (arm), encoded by A0A120K287_9SACH or A0A0X8HT89_9SACH or A0A0X8HV47_9SACH.
- 0.00015579 prot_A0A120K287 [cytoplasm] + pmet_r_3288 [lipid particle] → H+ [lipid particle] + palmitate [lipid particle] + diglyceride (1-18:0, 2-18:1) [lipid particle]. TAG lipase (1-18:0, 2-18:1, 3-16:0), lipid particle (No1), encoded by A0A120K287_9SACH.
- 0.00015579 prot_A0A0X8HT89 [cytoplasm] + pmet_r_3288 [lipid particle] → H+ [lipid particle] + palmitate [lipid particle] + diglyceride (1-18:0, 2-18:1) [lipid particle]. TAG lipase (1-18:0, 2-18:1, 3-16:0), lipid particle (No2), encoded by A0A0X8HT89_9SACH.
- 0.00015579 prot_A0A0X8HV47 [cytoplasm] + pmet_r_3288 [lipid particle] → H+ [lipid particle] + palmitate [lipid particle] + diglyceride (1-18:0, 2-18:1) [lipid particle]. TAG lipase (1-18:0, 2-18:1, 3-16:0), lipid particle (No3), encoded by A0A0X8HV47_9SACH.
- triglyceride (1-18:0, 2-18:1, 3-16:1) + H2O → pmet_r_3289 in the lipid particle. TAG lipase (1-18:0, 2-18:1, 3-16:1), lipid particle (arm), encoded by A0A120K287_9SACH or A0A0X8HT89_9SACH or A0A0X8HV47_9SACH.
- 0.00015579 prot_A0A120K287 [cytoplasm] + pmet_r_3289 [lipid particle] → H+ [lipid particle] + palmitoleate [lipid particle] + diglyceride (1-18:0, 2-18:1) [lipid particle]. TAG lipase (1-18:0, 2-18:1, 3-16:1), lipid particle (No1), encoded by A0A120K287_9SACH.
- 0.00015579 prot_A0A0X8HT89 [cytoplasm] + pmet_r_3289 [lipid particle] → H+ [lipid particle] + palmitoleate [lipid particle] + diglyceride (1-18:0, 2-18:1) [lipid particle]. TAG lipase (1-18:0, 2-18:1, 3-16:1), lipid particle (No2), encoded by A0A0X8HT89_9SACH.
- 0.00015579 prot_A0A0X8HV47 [cytoplasm] + pmet_r_3289 [lipid particle] → H+ [lipid particle] + palmitoleate [lipid particle] + diglyceride (1-18:0, 2-18:1) [lipid particle]. TAG lipase (1-18:0, 2-18:1, 3-16:1), lipid particle (No3), encoded by A0A0X8HV47_9SACH.
- triglyceride (1-18:0, 2-18:1, 3-18:0) + H2O → pmet_r_3290 in the lipid particle. TAG lipase (1-18:0, 2-18:1, 3-18:0), lipid particle (arm), encoded by A0A120K287_9SACH or A0A0X8HT89_9SACH or A0A0X8HV47_9SACH.
- 0.00015579 prot_A0A120K287 [cytoplasm] + pmet_r_3290 [lipid particle] → H+ [lipid particle] + stearate [lipid particle] + diglyceride (1-18:0, 2-18:1) [lipid particle]. TAG lipase (1-18:0, 2-18:1, 3-18:0), lipid particle (No1), encoded by A0A120K287_9SACH.
- 0.00015579 prot_A0A0X8HT89 [cytoplasm] + pmet_r_3290 [lipid particle] → H+ [lipid particle] + stearate [lipid particle] + diglyceride (1-18:0, 2-18:1) [lipid particle]. TAG lipase (1-18:0, 2-18:1, 3-18:0), lipid particle (No2), encoded by A0A0X8HT89_9SACH.
- 0.00015579 prot_A0A0X8HV47 [cytoplasm] + pmet_r_3290 [lipid particle] → H+ [lipid particle] + stearate [lipid particle] + diglyceride (1-18:0, 2-18:1) [lipid particle]. TAG lipase (1-18:0, 2-18:1, 3-18:0), lipid particle (No3), encoded by A0A0X8HV47_9SACH.
- triglyceride (1-18:0, 2-18:1, 3-18:1) + H2O → pmet_r_3291 in the lipid particle. TAG lipase (1-18:0, 2-18:1, 3-18:1), lipid particle (arm), encoded by A0A120K287_9SACH or A0A0X8HT89_9SACH or A0A0X8HV47_9SACH.
- 0.00015579 prot_A0A120K287 [cytoplasm] + pmet_r_3291 [lipid particle] → H+ [lipid particle] + oleate [lipid particle] + diglyceride (1-18:0, 2-18:1) [lipid particle]. TAG lipase (1-18:0, 2-18:1, 3-18:1), lipid particle (No1), encoded by A0A120K287_9SACH.
- 0.00015579 prot_A0A0X8HT89 [cytoplasm] + pmet_r_3291 [lipid particle] → H+ [lipid particle] + oleate [lipid particle] + diglyceride (1-18:0, 2-18:1) [lipid particle]. TAG lipase (1-18:0, 2-18:1, 3-18:1), lipid particle (No2), encoded by A0A0X8HT89_9SACH.
- 0.00015579 prot_A0A0X8HV47 [cytoplasm] + pmet_r_3291 [lipid particle] → H+ [lipid particle] + oleate [lipid particle] + diglyceride (1-18:0, 2-18:1) [lipid particle]. TAG lipase (1-18:0, 2-18:1, 3-18:1), lipid particle (No3), encoded by A0A0X8HV47_9SACH.
- triglyceride (1-18:1, 2-18:1, 3-16:0) + H2O → pmet_r_3292 in the lipid particle. TAG lipase (1-18:1, 2-18:1, 3-16:0), lipid particle (arm), encoded by A0A120K287_9SACH or A0A0X8HT89_9SACH or A0A0X8HV47_9SACH.
- 0.00015579 prot_A0A120K287 [cytoplasm] + pmet_r_3292 [lipid particle] → H+ [lipid particle] + palmitate [lipid particle] + diglyceride (1-18:1, 2-18:1) [lipid particle]. TAG lipase (1-18:1, 2-18:1, 3-16:0), lipid particle (No1), encoded by A0A120K287_9SACH.
- 0.00015579 prot_A0A0X8HT89 [cytoplasm] + pmet_r_3292 [lipid particle] → H+ [lipid particle] + palmitate [lipid particle] + diglyceride (1-18:1, 2-18:1) [lipid particle]. TAG lipase (1-18:1, 2-18:1, 3-16:0), lipid particle (No2), encoded by A0A0X8HT89_9SACH.
- 0.00015579 prot_A0A0X8HV47 [cytoplasm] + pmet_r_3292 [lipid particle] → H+ [lipid particle] + palmitate [lipid particle] + diglyceride (1-18:1, 2-18:1) [lipid particle]. TAG lipase (1-18:1, 2-18:1, 3-16:0), lipid particle (No3), encoded by A0A0X8HV47_9SACH.
- triglyceride (1-18:1, 2-18:1, 3-16:1) + H2O → pmet_r_3293 in the lipid particle. TAG lipase (1-18:1, 2-18:1, 3-16:1), lipid particle (arm), encoded by A0A120K287_9SACH or A0A0X8HT89_9SACH or A0A0X8HV47_9SACH.
- 0.00015579 prot_A0A120K287 [cytoplasm] + pmet_r_3293 [lipid particle] → H+ [lipid particle] + palmitoleate [lipid particle] + diglyceride (1-18:1, 2-18:1) [lipid particle]. TAG lipase (1-18:1, 2-18:1, 3-16:1), lipid particle (No1), encoded by A0A120K287_9SACH.
- 0.00015579 prot_A0A0X8HT89 [cytoplasm] + pmet_r_3293 [lipid particle] → H+ [lipid particle] + palmitoleate [lipid particle] + diglyceride (1-18:1, 2-18:1) [lipid particle]. TAG lipase (1-18:1, 2-18:1, 3-16:1), lipid particle (No2), encoded by A0A0X8HT89_9SACH.
- 0.00015579 prot_A0A0X8HV47 [cytoplasm] + pmet_r_3293 [lipid particle] → H+ [lipid particle] + palmitoleate [lipid particle] + diglyceride (1-18:1, 2-18:1) [lipid particle]. TAG lipase (1-18:1, 2-18:1, 3-16:1), lipid particle (No3), encoded by A0A0X8HV47_9SACH.
- triglyceride (1-18:1, 2-18:1, 3-18:0) + H2O → pmet_r_3294 in the lipid particle. TAG lipase (1-18:1, 2-18:1, 3-18:0), lipid particle (arm), encoded by A0A120K287_9SACH or A0A0X8HT89_9SACH or A0A0X8HV47_9SACH.
- 0.00015579 prot_A0A120K287 [cytoplasm] + pmet_r_3294 [lipid particle] → H+ [lipid particle] + stearate [lipid particle] + diglyceride (1-18:1, 2-18:1) [lipid particle]. TAG lipase (1-18:1, 2-18:1, 3-18:0), lipid particle (No1), encoded by A0A120K287_9SACH.
- 0.00015579 prot_A0A0X8HT89 [cytoplasm] + pmet_r_3294 [lipid particle] → H+ [lipid particle] + stearate [lipid particle] + diglyceride (1-18:1, 2-18:1) [lipid particle]. TAG lipase (1-18:1, 2-18:1, 3-18:0), lipid particle (No2), encoded by A0A0X8HT89_9SACH.
- 0.00015579 prot_A0A0X8HV47 [cytoplasm] + pmet_r_3294 [lipid particle] → H+ [lipid particle] + stearate [lipid particle] + diglyceride (1-18:1, 2-18:1) [lipid particle]. TAG lipase (1-18:1, 2-18:1, 3-18:0), lipid particle (No3), encoded by A0A0X8HV47_9SACH.
- triglyceride (1-18:1, 2-18:1, 3-18:1) + H2O → pmet_r_3295 in the lipid particle. TAG lipase (1-18:1, 2-18:1, 3-18:1), lipid particle (arm), encoded by A0A120K287_9SACH or A0A0X8HT89_9SACH or A0A0X8HV47_9SACH.
- 0.00015579 prot_A0A120K287 [cytoplasm] + pmet_r_3295 [lipid particle] → H+ [lipid particle] + oleate [lipid particle] + diglyceride (1-18:1, 2-18:1) [lipid particle]. TAG lipase (1-18:1, 2-18:1, 3-18:1), lipid particle (No1), encoded by A0A120K287_9SACH.
- 0.00015579 prot_A0A0X8HT89 [cytoplasm] + pmet_r_3295 [lipid particle] → H+ [lipid particle] + oleate [lipid particle] + diglyceride (1-18:1, 2-18:1) [lipid particle]. TAG lipase (1-18:1, 2-18:1, 3-18:1), lipid particle (No2), encoded by A0A0X8HT89_9SACH.
- 0.00015579 prot_A0A0X8HV47 [cytoplasm] + pmet_r_3295 [lipid particle] → H+ [lipid particle] + oleate [lipid particle] + diglyceride (1-18:1, 2-18:1) [lipid particle]. TAG lipase (1-18:1, 2-18:1, 3-18:1), lipid particle (No3), encoded by A0A0X8HV47_9SACH.
- H2O [lipid particle] + phosphatidylcholine (1-16:0, 2-16:1) [lipid particle] + 0.00015579 prot_A0A0X8HT89 [cytoplasm] → H+ [lipid particle] + palmitoleate [lipid particle] + 1-acylglycerophosphocholine (16:0) [lipid particle]. PC phospholipase A2 (1-16:0, 2-16:1), lipid particle (No1), encoded by A0A0X8HT89_9SACH.
- H2O [lipid particle] + phosphatidylcholine (1-16:1, 2-16:1) [lipid particle] + 0.00015579 prot_A0A0X8HT89 [cytoplasm] → H+ [lipid particle] + palmitoleate [lipid particle] + 1-acylglycerophosphocholine (16:1) [lipid particle]. PC phospholipase A2 (1-16:1, 2-16:1), lipid particle (No1), encoded by A0A0X8HT89_9SACH.
- H2O [lipid particle] + phosphatidylcholine (1-18:0, 2-16:1) [lipid particle] + 0.00015579 prot_A0A0X8HT89 [cytoplasm] → H+ [lipid particle] + palmitoleate [lipid particle] + 1-acylglycerophosphocholine (18:0) [lipid particle]. PC phospholipase A2 (1-18:0, 2-16:1), lipid particle (No1), encoded by A0A0X8HT89_9SACH.
- H2O [lipid particle] + phosphatidylcholine (1-18:1, 2-16:1) [lipid particle] + 0.00015579 prot_A0A0X8HT89 [cytoplasm] → H+ [lipid particle] + palmitoleate [lipid particle] + 1-acylglycerophosphocholine (18:1) [lipid particle]. PC phospholipase A2 (1-18:1, 2-16:1), lipid particle (No1), encoded by A0A0X8HT89_9SACH.
- H2O [lipid particle] + phosphatidylcholine (1-16:0, 2-18:1) [lipid particle] + 0.00015579 prot_A0A0X8HT89 [cytoplasm] → H+ [lipid particle] + oleate [lipid particle] + 1-acylglycerophosphocholine (16:0) [lipid particle]. PC phospholipase A2 (1-16:0, 2-18:1), lipid particle (No1), encoded by A0A0X8HT89_9SACH.
- H2O [lipid particle] + phosphatidylcholine (1-16:1, 2-18:1) [lipid particle] + 0.00015579 prot_A0A0X8HT89 [cytoplasm] → H+ [lipid particle] + oleate [lipid particle] + 1-acylglycerophosphocholine (16:1) [lipid particle]. PC phospholipase A2 (1-16:1, 2-18:1), lipid particle (No1), encoded by A0A0X8HT89_9SACH.
- H2O [lipid particle] + phosphatidylcholine (1-18:0, 2-18:1) [lipid particle] + 0.00015579 prot_A0A0X8HT89 [cytoplasm] → H+ [lipid particle] + oleate [lipid particle] + 1-acylglycerophosphocholine (18:0) [lipid particle]. PC phospholipase A2 (1-18:0, 2-18:1), lipid particle (No1), encoded by A0A0X8HT89_9SACH.
- H2O [lipid particle] + phosphatidylcholine (1-18:1, 2-18:1) [lipid particle] + 0.00015579 prot_A0A0X8HT89 [cytoplasm] → H+ [lipid particle] + oleate [lipid particle] + 1-acylglycerophosphocholine (18:1) [lipid particle]. PC phospholipase A2 (1-18:1, 2-18:1), lipid particle (No1), encoded by A0A0X8HT89_9SACH.
- H2O [lipid particle] + phosphatidylethanolamine (1-16:0, 2-16:1) [lipid particle] + 0.00015579 prot_A0A0X8HT89 [cytoplasm] → H+ [lipid particle] + palmitoleate [lipid particle] + 1-acylglycerophosphoethanolamine (16:0) [lipid particle]. PE phospholipase A2 (1-16:0, 2-16:1), lipid particle (No1), encoded by A0A0X8HT89_9SACH.
- H2O [lipid particle] + phosphatidylethanolamine (1-16:1, 2-16:1) [lipid particle] + 0.00015579 prot_A0A0X8HT89 [cytoplasm] → H+ [lipid particle] + palmitoleate [lipid particle] + 1-acylglycerophosphoethanolamine (16:1) [lipid particle]. PE phospholipase A2 (1-16:1, 2-16:1), lipid particle (No1), encoded by A0A0X8HT89_9SACH.
- H2O [lipid particle] + phosphatidylethanolamine (1-18:0, 2-16:1) [lipid particle] + 0.00015579 prot_A0A0X8HT89 [cytoplasm] → H+ [lipid particle] + palmitoleate [lipid particle] + 1-acylglycerophosphoethanolamine (18:0) [lipid particle]. PE phospholipase A2 (1-18:0, 2-16:1), lipid particle (No1), encoded by A0A0X8HT89_9SACH.
- H2O [lipid particle] + phosphatidylethanolamine (1-18:1, 2-16:1) [lipid particle] + 0.00015579 prot_A0A0X8HT89 [cytoplasm] → H+ [lipid particle] + palmitoleate [lipid particle] + 1-acylglycerophosphoethanolamine (18:1) [lipid particle]. PE phospholipase A2 (1-18:1, 2-16:1), lipid particle (No1), encoded by A0A0X8HT89_9SACH.
- H2O [lipid particle] + phosphatidylethanolamine (1-16:0, 2-18:1) [lipid particle] + 0.00015579 prot_A0A0X8HT89 [cytoplasm] → H+ [lipid particle] + oleate [lipid particle] + 1-acylglycerophosphoethanolamine (16:0) [lipid particle]. PE phospholipase A2 (1-16:0, 2-18:1), lipid particle (No1), encoded by A0A0X8HT89_9SACH.
- H2O [lipid particle] + phosphatidylethanolamine (1-16:1, 2-18:1) [lipid particle] + 0.00015579 prot_A0A0X8HT89 [cytoplasm] → H+ [lipid particle] + oleate [lipid particle] + 1-acylglycerophosphoethanolamine (16:1) [lipid particle]. PE phospholipase A2 (1-16:1, 2-18:1), lipid particle (No1), encoded by A0A0X8HT89_9SACH.
- H2O [lipid particle] + phosphatidylethanolamine (1-18:0, 2-18:1) [lipid particle] + 0.00015579 prot_A0A0X8HT89 [cytoplasm] → H+ [lipid particle] + oleate [lipid particle] + 1-acylglycerophosphoethanolamine (18:0) [lipid particle]. PE phospholipase A2 (1-18:0, 2-18:1), lipid particle (No1), encoded by A0A0X8HT89_9SACH.
- H2O [lipid particle] + phosphatidylethanolamine (1-18:1, 2-18:1) [lipid particle] + 0.00015579 prot_A0A0X8HT89 [cytoplasm] → H+ [lipid particle] + oleate [lipid particle] + 1-acylglycerophosphoethanolamine (18:1) [lipid particle]. PE phospholipase A2 (1-18:1, 2-18:1), lipid particle (No1), encoded by A0A0X8HT89_9SACH.
- oleoyl-CoA + episterol → CoA + episteryl oleate in the endoplasmic reticulum membrane. acyl-CoA:sterol acyltransferase (oleoyl-CoA:episterol), ER membrane (EC 2.3.1.26), encoded by AW171_hschr53414.
- CoA + episteryl oleate → oleoyl-CoA + episterol in the endoplasmic reticulum membrane. acyl-CoA:sterol acyltransferase (oleoyl-CoA:episterol), ER membrane (reversible) (EC 2.3.1.26), encoded by AW171_hschr53414.
- oleoyl-CoA + ergosterol → CoA + ergosteryl oleate in the endoplasmic reticulum membrane. acyl-CoA:sterol acyltransferase (oleoyl-CoA:ergosterol), ER membrane (EC 2.3.1.26), encoded by AW171_hschr53414.
- CoA + ergosteryl oleate → oleoyl-CoA + ergosterol in the endoplasmic reticulum membrane. acyl-CoA:sterol acyltransferase (oleoyl-CoA:ergosterol), ER membrane (reversible) (EC 2.3.1.26), encoded by AW171_hschr53414.
- oleoyl-CoA + fecosterol → CoA + fecosteryl oleate in the endoplasmic reticulum membrane. acyl-CoA:sterol acyltransferase (oleoyl-CoA:fecosterol), ER membrane (EC 2.3.1.26), encoded by AW171_hschr53414.
- CoA + fecosteryl oleate → oleoyl-CoA + fecosterol in the endoplasmic reticulum membrane. acyl-CoA:sterol acyltransferase (oleoyl-CoA:fecosterol), ER membrane (reversible) (EC 2.3.1.26), encoded by AW171_hschr53414.
- oleoyl-CoA + lanosterol → CoA + lanosteryl oleate in the endoplasmic reticulum membrane. acyl-CoA:sterol acyltransferase (oleoyl-CoA:lanosterol), ER membrane (EC 2.3.1.26), encoded by AW171_hschr53414.
- CoA + lanosteryl oleate → oleoyl-CoA + lanosterol in the endoplasmic reticulum membrane. acyl-CoA:sterol acyltransferase (oleoyl-CoA:lanosterol), ER membrane (reversible) (EC 2.3.1.26), encoded by AW171_hschr53414.
- oleoyl-CoA + zymosterol → CoA + zymosteryl oleate in the endoplasmic reticulum membrane. acyl-CoA:sterol acyltransferase (oleoyl-CoA:zymosterol), ER membrane (EC 2.3.1.26), encoded by AW171_hschr53414.
- CoA + zymosteryl oleate → oleoyl-CoA + zymosterol in the endoplasmic reticulum membrane. acyl-CoA:sterol acyltransferase (oleoyl-CoA:zymosterol), ER membrane (reversible) (EC 2.3.1.26), encoded by AW171_hschr53414.
- oleoyl-CoA + diglyceride (1-16:0, 2-16:1) → CoA + triglyceride (1-16:0, 2-16:1, 3-18:1) in the endoplasmic reticulum membrane. diacylglycerol acyltransferase (1-16:0, 2-16:1, 3-18:1), ER membrane (EC 2.3.1.20, 2.3.1.22, 2.3.1.26), encoded by AW171_hschr53414.
- oleoyl-CoA + diglyceride (1-16:0, 2-18:1) → CoA + triglyceride (1-16:0, 2-18:1, 3-18:1) in the endoplasmic reticulum membrane. diacylglycerol acyltransferase (1-16:0, 2-18:1, 3-18:1), ER membrane (EC 2.3.1.20, 2.3.1.22, 2.3.1.26), encoded by AW171_hschr53414.
- oleoyl-CoA + diglyceride (1-16:1, 2-16:1) → CoA + triglyceride (1-16:1, 2-16:1, 3-18:1) in the endoplasmic reticulum membrane. diacylglycerol acyltransferase (1-16:1, 2-16:1, 3-18:1), ER membrane (EC 2.3.1.20, 2.3.1.22, 2.3.1.26), encoded by AW171_hschr53414.
- oleoyl-CoA + diglyceride (1-16:1, 2-18:1) → CoA + triglyceride (1-16:1, 2-18:1, 3-18:1) in the endoplasmic reticulum membrane. diacylglycerol acyltransferase (1-16:1, 2-18:1, 3-18:1), ER membrane (EC 2.3.1.20, 2.3.1.22, 2.3.1.26), encoded by AW171_hschr53414.
- oleoyl-CoA + diglyceride (1-18:0, 2-16:1) → CoA + triglyceride (1-18:0, 2-16:1, 3-18:1) in the endoplasmic reticulum membrane. diacylglycerol acyltransferase (1-18:0, 2-16:1, 3-18:1), ER membrane (EC 2.3.1.20, 2.3.1.22, 2.3.1.26), encoded by AW171_hschr53414.
- oleoyl-CoA + diglyceride (1-18:0, 2-18:1) → CoA + triglyceride (1-18:0, 2-18:1, 3-18:1) in the endoplasmic reticulum membrane. diacylglycerol acyltransferase (1-18:0, 2-18:1, 3-18:1), ER membrane (EC 2.3.1.20, 2.3.1.22, 2.3.1.26), encoded by AW171_hschr53414.
- oleoyl-CoA + diglyceride (1-18:1, 2-16:1) → CoA + triglyceride (1-18:1, 2-16:1, 3-18:1) in the endoplasmic reticulum membrane. diacylglycerol acyltransferase (1-18:1, 2-16:1, 3-18:1), ER membrane (EC 2.3.1.20, 2.3.1.22, 2.3.1.26), encoded by AW171_hschr53414.
- oleoyl-CoA + diglyceride (1-18:1, 2-18:1) → CoA + triglyceride (1-18:1, 2-18:1, 3-18:1) in the endoplasmic reticulum membrane. diacylglycerol acyltransferase (1-18:1, 2-18:1, 3-18:1), ER membrane (EC 2.3.1.20, 2.3.1.22, 2.3.1.26), encoded by AW171_hschr53414.
- palmitoleoyl-CoA(4-) + zymosterol → CoA + zymosteryl palmitoleate in the endoplasmic reticulum membrane. acyl-CoA:sterol acyltransferase (palmitoleoyl-CoA:zymosterol), ER membrane (EC 2.3.1.26), encoded by AW171_hschr53414.
- CoA + zymosteryl palmitoleate → palmitoleoyl-CoA(4-) + zymosterol in the endoplasmic reticulum membrane. acyl-CoA:sterol acyltransferase (palmitoleoyl-CoA:zymosterol), ER membrane (reversible) (EC 2.3.1.26), encoded by AW171_hschr53414.
- palmitoleoyl-CoA(4-) + episterol → CoA + episteryl palmitoleate in the endoplasmic reticulum membrane. acyl-CoA:sterol acyltransferase (palmitoleoyl-CoA:episterol), ER membrane (EC 2.3.1.26), encoded by AW171_hschr53414.
- CoA + episteryl palmitoleate → palmitoleoyl-CoA(4-) + episterol in the endoplasmic reticulum membrane. acyl-CoA:sterol acyltransferase (palmitoleoyl-CoA:episterol), ER membrane (reversible) (EC 2.3.1.26), encoded by AW171_hschr53414.
- palmitoleoyl-CoA(4-) + ergosterol → CoA + ergosteryl palmitoleate in the endoplasmic reticulum membrane. acyl-CoA:sterol acyltransferase (palmitoleoyl-CoA:ergosterol), ER membrane (EC 2.3.1.26), encoded by AW171_hschr53414.
- CoA + ergosteryl palmitoleate → palmitoleoyl-CoA(4-) + ergosterol in the endoplasmic reticulum membrane. acyl-CoA:sterol acyltransferase (palmitoleoyl-CoA:ergosterol), ER membrane (reversible) (EC 2.3.1.26), encoded by AW171_hschr53414.
- palmitoleoyl-CoA(4-) + fecosterol → CoA + fecosteryl palmitoleate in the endoplasmic reticulum membrane. acyl-CoA:sterol acyltransferase (palmitoleoyl-CoA:fecosterol), ER membrane (EC 2.3.1.26), encoded by AW171_hschr53414.
- CoA + fecosteryl palmitoleate → palmitoleoyl-CoA(4-) + fecosterol in the endoplasmic reticulum membrane. acyl-CoA:sterol acyltransferase (palmitoleoyl-CoA:fecosterol), ER membrane (reversible) (EC 2.3.1.26), encoded by AW171_hschr53414.
- palmitoleoyl-CoA(4-) + lanosterol → CoA + lanosteryl palmitoleate in the endoplasmic reticulum membrane. acyl-CoA:sterol acyltransferase (palmitoleoyl-CoA:lanosterol), ER membrane (EC 2.3.1.26), encoded by AW171_hschr53414.
- CoA + lanosteryl palmitoleate → palmitoleoyl-CoA(4-) + lanosterol in the endoplasmic reticulum membrane. acyl-CoA:sterol acyltransferase (palmitoleoyl-CoA:lanosterol), ER membrane (reversible) (EC 2.3.1.26), encoded by AW171_hschr53414.
- palmitoleoyl-CoA(4-) + diglyceride (1-16:0, 2-16:1) → CoA + triglyceride (1-16:0, 2-16:1, 3-16:1) in the endoplasmic reticulum membrane. diacylglycerol acyltransferase (1-16:0, 2-16:1, 3-16:1), ER membrane (EC 2.3.1.20, 2.3.1.22, 2.3.1.26), encoded by AW171_hschr53414.
- palmitoleoyl-CoA(4-) + diglyceride (1-16:0, 2-18:1) → CoA + triglyceride (1-16:0, 2-18:1, 3-16:1) in the endoplasmic reticulum membrane. diacylglycerol acyltransferase (1-16:0, 2-18:1, 3-16:1), ER membrane (EC 2.3.1.20, 2.3.1.22, 2.3.1.26), encoded by AW171_hschr53414.
- palmitoleoyl-CoA(4-) + diglyceride (1-16:1, 2-16:1) → CoA + triglyceride (1-16:1, 2-16:1, 3-16:1) in the endoplasmic reticulum membrane. diacylglycerol acyltransferase (1-16:1, 2-16:1, 3-16:1), ER membrane (EC 2.3.1.20, 2.3.1.22, 2.3.1.26), encoded by AW171_hschr53414.
- palmitoleoyl-CoA(4-) + diglyceride (1-16:1, 2-18:1) → CoA + triglyceride (1-16:1, 2-18:1, 3-16:1) in the endoplasmic reticulum membrane. diacylglycerol acyltransferase (1-16:1, 2-18:1, 3-16:1), ER membrane (EC 2.3.1.20, 2.3.1.22, 2.3.1.26), encoded by AW171_hschr53414.
- palmitoleoyl-CoA(4-) + diglyceride (1-18:0, 2-16:1) → CoA + triglyceride (1-18:0, 2-16:1, 3-16:1) in the endoplasmic reticulum membrane. diacylglycerol acyltransferase (1-18:0, 2-16:1, 3-16:1), ER membrane (EC 2.3.1.20, 2.3.1.22, 2.3.1.26), encoded by AW171_hschr53414.
- palmitoleoyl-CoA(4-) + diglyceride (1-18:0, 2-18:1) → CoA + triglyceride (1-18:0, 2-18:1, 3-16:1) in the endoplasmic reticulum membrane. diacylglycerol acyltransferase (1-18:0, 2-18:1, 3-16:1), ER membrane (EC 2.3.1.20, 2.3.1.22, 2.3.1.26), encoded by AW171_hschr53414.
- palmitoleoyl-CoA(4-) + diglyceride (1-18:1, 2-16:1) → CoA + triglyceride (1-18:1, 2-16:1, 3-16:1) in the endoplasmic reticulum membrane. diacylglycerol acyltransferase (1-18:1, 2-16:1, 3-16:1), ER membrane (EC 2.3.1.20, 2.3.1.22, 2.3.1.26), encoded by AW171_hschr53414.
- palmitoleoyl-CoA(4-) + diglyceride (1-18:1, 2-18:1) → CoA + triglyceride (1-18:1, 2-18:1, 3-16:1) in the endoplasmic reticulum membrane. diacylglycerol acyltransferase (1-18:1, 2-18:1, 3-16:1), ER membrane (EC 2.3.1.20, 2.3.1.22, 2.3.1.26), encoded by AW171_hschr53414.